Organism: Bos grunniens. Proteins placed by automatic annotation (unreviewed entries).

Member: molybdopterin synthase (EC 2.8.1.12). Genes: MOCS2 (A0A8B9Y866)
  2 [molybdopterin-synthase sulfur-carrier protein]-C-terminal-Gly-aminoethanethioate + cyclic pyranopterin phosphate + H2O = molybdopterin + 2 [molybdopterin-synthase sulfur-carrier protein]-C-terminal Gly-Gly + 2 H(+) [RHEA:26333]
Member: molybdopterin molybdotransferase (EC 2.10.1.1); molybdopterin adenylyltransferase (EC 2.7.7.75). Genes: GPHN (A0A8B9WKW3)
  adenylyl-molybdopterin + molybdate = Mo-molybdopterin + AMP + H(+) [RHEA:35047]
  molybdopterin + ATP + H(+) = adenylyl-molybdopterin + diphosphate [RHEA:31331]
Member: molybdopterin-synthase adenylyltransferase (EC 2.7.7.80); molybdopterin synthase sulfurtransferase (EC 2.8.1.11). Genes: MOCS3 (A0A8B9WJ87)
  [molybdopterin-synthase sulfur-carrier protein]-C-terminal Gly-Gly + ATP + H(+) = [molybdopterin-synthase sulfur-carrier protein]-C-terminal Gly-Gly-AMP + diphosphate [RHEA:43616]
  [molybdopterin-synthase sulfur-carrier protein]-C-terminal Gly-Gly-AMP + S-sulfanyl-L-cysteinyl-[cysteine desulfurase] + AH2 = [molybdopterin-synthase sulfur-carrier protein]-C-terminal-Gly-aminoethanethioate + L-cysteinyl-[cysteine desulfurase] + A + AMP + 2 H(+) [RHEA:48612]
Member: cyclic pyranopterin monophosphate synthase (EC 4.6.1.17); GTP 3',8-cyclase (EC 4.1.99.22). Genes: MOCS1 (A0A8B9YJ69)
  (8S)-3',8-cyclo-7,8-dihydroguanosine 5'-triphosphate = cyclic pyranopterin phosphate + diphosphate [RHEA:49580]
  GTP + AH2 + S-adenosyl-L-methionine = (8S)-3',8-cyclo-7,8-dihydroguanosine 5'-triphosphate + 5'-deoxyadenosine + L-methionine + A + H(+) [RHEA:49576]
Other members. Genes: GPHN (A0A8B9WLC9), MOCS2 (A0A8B9Y6S2)

Pathway: molybdopterin biosynthesis (cofactor biosynthesis) in Bos grunniens.
